Riboflavin biosynthesis in Brevibacillus borstelensis AK1

Class: Cofactor biosynthesis. Proteins placed by automatic annotation (unreviewed entries).

Sub-pathway: 2-hydroxy-3-oxobutyl phosphate from D-ribulose 5-phosphate
Step 1 of 1: 3,4-dihydroxy-2-butanone-4-phosphate synthase (EC 4.1.99.12); GTP cyclohydrolase II (EC 3.5.4.25). Genes: ribBA (I532_23599, M8E400)
  D-ribulose 5-phosphate = (2S)-2-hydroxy-3-oxobutyl phosphate + formate + H(+) [RHEA:18457]
  GTP + 4 H2O = 2,5-diamino-6-hydroxy-4-(5-phosphoribosylamino)-pyrimidine + formate + 2 phosphate + 3 H(+) [RHEA:23704]

Sub-pathway: 5-amino-6-(D-ribitylamino)uracil from GTP
Step 2 of 4: diaminohydroxyphosphoribosylaminopyrimidine deaminase (EC 3.5.4.26); 5-amino-6-(5-phosphoribosylamino)uracil reductase (EC 1.1.1.193). Genes: I532_23609 (M8DA61)
  2,5-diamino-6-hydroxy-4-(5-phosphoribosylamino)-pyrimidine + H2O + H(+) = 5-amino-6-(5-phospho-D-ribosylamino)uracil + NH4(+) [RHEA:21868]
  5-amino-6-(5-phospho-D-ribitylamino)uracil + NADP(+) = 5-amino-6-(5-phospho-D-ribosylamino)uracil + NADPH + H(+) [RHEA:17845]

Sub-pathway: riboflavin from 2-hydroxy-3-oxobutyl phosphate and 5-amino-6-(D-ribitylamino)uracil
Step 1 of 2: 6,7-dimethyl-8-ribityllumazine synthase (EC 2.5.1.78). Genes: ribH (I532_23594, M8D1W5)
  (2S)-2-hydroxy-3-oxobutyl phosphate + 5-amino-6-(D-ribitylamino)uracil = 6,7-dimethyl-8-(1-D-ribityl)lumazine + phosphate + 2 H2O + H(+) [RHEA:26152]
